# Pantothenate and CoA biosynthesis - Methanolobus zinderi
KEGG pathway mzi00770
Organism: Methanolobus zinderi (Prokaryotes > Archaea > Methanobacteriota > Methanolobus)
Genes are placed on KEGG's reference pathway by orthology. The organism may not use every step.
Only part of this genome's gene assignments is listed here.
Class: Metabolism > Metabolism of cofactors and vitamins

Coenzyme A biosynthesis, archaea, 2-oxoisovalerate => 4-phosphopantoate => CoA (module M00914, partly present)
Step 1: 3-Methyl-2-oxobutanoic acid => 2-Dehydropantoate. Reaction R01226.
Step 2: 2-Dehydropantoate <=> (R)-Pantoate. Reaction R02472.
Step 3: (R)-Pantoate => (R)-4-Phosphopantoate. ATP + (R)-Pantoate <=> ADP + (R)-4-Phosphopantoate (R09378, EC 2.7.1.169). Catalysed by pantoate kinase: HWN40_03490.
Step 4: (R)-4-Phosphopantoate => D-4'-Phosphopantothenate. ATP + (R)-4-Phosphopantoate + beta-Alanine <=> AMP + Diphosphate + D-4'-Phosphopantothenate (R09379, EC 6.3.2.36). Catalysed by 4-phosphopantoate---beta-alanine ligase: HWN40_03485.
Step 5: D-4'-Phosphopantothenate => (R)-4'-Phosphopantothenoyl-L-cysteine. CTP + D-4'-Phosphopantothenate + L-Cysteine <=> CMP + Diphosphate + (R)-4'-Phosphopantothenoyl-L-cysteine (R04231, EC 6.3.2.5). Catalysed by phosphopantothenoylcysteine decarboxylase / phosphopantothenate---cysteine ligase: coaBC (HWN40_03495).
Step 6: (R)-4'-Phosphopantothenoyl-L-cysteine => Pantetheine 4'-phosphate. (R)-4'-Phosphopantothenoyl-L-cysteine <=> Pantetheine 4'-phosphate + CO2 (R03269, EC 4.1.1.36). Catalysed by phosphopantothenoylcysteine decarboxylase / phosphopantothenate---cysteine ligase: coaBC.
Step 7: Pantetheine 4'-phosphate <=> Dephospho-CoA. ATP + Pantetheine 4'-phosphate <=> Diphosphate + Dephospho-CoA (R03035, EC 2.7.7.3). Catalysed by pantetheine-phosphate adenylyltransferase: HWN40_11770.
Step 8: Dephospho-CoA => CoA. GTP + Dephospho-CoA <=> GDP + CoA (R12608, EC 2.7.1.237). Catalysed by GTP-dependent dephospho-CoA kinase: HWN40_03670.

Further reactions
L-Valine <=> 3-Methyl-2-oxobutanoic acid. L-Valine + 2-Oxoglutarate <=> 3-Methyl-2-oxobutanoic acid + L-Glutamate (R01214, EC 2.6.1.42). Catalysed by branched-chain amino acid aminotransferase: ilvE (HWN40_00195).
L-Aspartate => beta-Alanine. L-Aspartate <=> beta-Alanine + CO2 (R00489, EC 4.1.1.11). Catalysed by tyrosine decarboxylase / aspartate 1-decarboxylase: mfnA (HWN40_01010).
3-Aminopropanal => beta-Alanine. 3-Aminopropanal + NAD+ + H2O <=> beta-Alanine + NADH + H+ (R00904, EC 1.2.1.3). Catalysed by aldehyde dehydrogenase (NAD+): HWN40_05365.
Pyruvate => (S)-2-Acetolactate. (S)-2-Acetolactate + CO2 <=> 2 Pyruvate (R00226, EC 2.2.1.6). Catalysed by acetolactate synthase I/II/III large subunit: HWN40_00795, HWN40_04845, HWN40_05300; acetolactate synthase I/III small subunit: ilvN (HWN40_04840).
(S)-2-Acetolactate => (R)-2,3-Dihydroxy-3-methylbutanoate. (R)-2,3-Dihydroxy-3-methylbutanoate + NADP+ <=> (S)-2-Acetolactate + NADPH + H+ (R04439, EC 1.1.1.86). Catalysed by ketol-acid reductoisomerase: ilvC (HWN40_04835).
(R)-2,3-Dihydroxy-3-methylbutanoate => 3-Methyl-2-oxobutanoic acid. (R)-2,3-Dihydroxy-3-methylbutanoate <=> 3-Methyl-2-oxobutanoic acid + H2O (R04441, EC 4.2.1.9). Catalysed by dihydroxy-acid dehydratase: ilvD (HWN40_08585).

Modules complete in this genome
Valine/isoleucine biosynthesis, pyruvate => valine / 2-oxobutanoate => isoleucine (M00019)
